Organism: Dulcicalothrix desertica PCC 7102. Proteins placed by automatic annotation (unreviewed entries).

Sub-pathway: L-leucine from 3-methyl-2-oxobutanoate
Step 1 of 4: 2-isopropylmalate synthase (EC 2.3.3.13). Genes: leuA (DSM106972_034360, A0A3S1J1Y3), leuA (DSM106972_031460, A0A3S5K3A2)
  3-methyl-2-oxobutanoate + acetyl-CoA + H2O = (2S)-2-isopropylmalate + CoA + H(+) [RHEA:21524]
Step 2 of 4: 3-isopropylmalate dehydratase (EC 4.2.1.33). Genes: leuC (DSM106972_056070, A0A433V9D9), DSM106972_056080 (A0A433V9E4)
  (2R,3S)-3-isopropylmalate = (2S)-2-isopropylmalate [RHEA:32287]
Step 3 of 4: 3-isopropylmalate dehydrogenase (EC 1.1.1.85). Genes: leuB (DSM106972_078640, A0A433UZ90)
  (2R,3S)-3-isopropylmalate + NAD(+) = 4-methyl-2-oxopentanoate + CO2 + NADH [RHEA:32271]
Step 4 of 4: branched-chain-amino-acid transaminase (EC 2.6.1.42). Genes: ilvE (DSM106972_057740, A0A3S1AKB5)
  L-leucine + 2-oxoglutarate = 4-methyl-2-oxopentanoate + L-glutamate [RHEA:18321]
  L-valine + 2-oxoglutarate = 3-methyl-2-oxobutanoate + L-glutamate [RHEA:24813]
  L-isoleucine + 2-oxoglutarate = (S)-3-methyl-2-oxopentanoate + L-glutamate [RHEA:24801]

Pathway: L-leucine biosynthesis (amino-acid biosynthesis) in Dulcicalothrix desertica PCC 7102.
